A KEGG organism pathway
Organism: Synechococcus sp. CB0101 (Prokaryotes > Bacteria > Cyanobacteriota > Synechococcus)
Projected from a reference pathway through KEGG orthologs, so not all of it need apply to this organism.

Reaction sequence 1:
Step 1: D-Fructose 6-phosphate => D-Glucosamine 6-phosphate. L-Glutamine + D-Fructose 6-phosphate <=> L-Glutamate + D-Glucosamine 6-phosphate (R00768, EC 2.6.1.16). Catalysed by glutamine---fructose-6-phosphate transaminase (isomerizing): glmS (CB0101_05375).
Step 2: D-Glucosamine 6-phosphate <=> alpha-D-Glucosamine 1-phosphate. alpha-D-Glucosamine 1-phosphate <=> D-Glucosamine 6-phosphate (R02060, EC 5.4.2.10). Catalysed by phosphoglucosamine mutase: CB0101_09875.
Step 3: alpha-D-Glucosamine 1-phosphate => N-Acetyl-alpha-D-glucosamine 1-phosphate. Acetyl-CoA + alpha-D-Glucosamine 1-phosphate <=> CoA + N-Acetyl-alpha-D-glucosamine 1-phosphate (R05332, EC 2.3.1.157). Catalysed by bifunctional UDP-N-acetylglucosamine pyrophosphorylase / glucosamine-1-phosphate N-acetyltransferase: glmU (CB0101_03675).
Step 4: N-Acetyl-alpha-D-glucosamine 1-phosphate => UDP-N-acetyl-alpha-D-glucosamine. UTP + N-Acetyl-alpha-D-glucosamine 1-phosphate <=> Diphosphate + UDP-N-acetyl-alpha-D-glucosamine (R00416, EC 2.7.7.23). Catalysed by bifunctional UDP-N-acetylglucosamine pyrophosphorylase / glucosamine-1-phosphate N-acetyltransferase: glmU.
Step 5: UDP-N-acetyl-alpha-D-glucosamine => UDP-N-acetyl-3-(1-carboxyvinyl)-D-glucosamine. Phosphoenolpyruvate + UDP-N-acetyl-alpha-D-glucosamine <=> UDP-N-acetyl-3-(1-carboxyvinyl)-D-glucosamine + Orthophosphate (R00660, EC 2.5.1.7). Catalysed by UDP-N-acetylglucosamine 1-carboxyvinyltransferase: murA (CB0101_13610).
Step 6: UDP-N-acetyl-3-(1-carboxyvinyl)-D-glucosamine => UDP-N-acetylmuramate. UDP-N-acetylmuramate + NAD+ <=> UDP-N-acetyl-3-(1-carboxyvinyl)-D-glucosamine + NADH + H+ (R03191, EC 1.3.1.98). Catalysed by UDP-N-acetylmuramate dehydrogenase: murB (CB0101_08420). Alternatively: UDP-N-acetylmuramate + NADP+ <=> UDP-N-acetyl-3-(1-carboxyvinyl)-D-glucosamine + NADPH + H+ (R03192, EC 1.3.1.98). Catalysed by UDP-N-acetylmuramate dehydrogenase: murB.

Reaction sequence 2:
Step 1: alpha-D-Glucose => alpha-D-Glucose 6-phosphate. ATP + alpha-D-Glucose <=> ADP + alpha-D-Glucose 6-phosphate (R01786, EC 2.7.1.2). Catalysed by glucokinase: glk (CB0101_03815); glucokinase: CB0101_03870.
Step 2: alpha-D-Glucose 6-phosphate <=> D-Glucose 1-phosphate. D-Glucose 1-phosphate <=> alpha-D-Glucose 6-phosphate (R00959, EC 5.4.2.2). Catalysed by phosphoglucomutase: CB0101_14295.
Step 3: D-Glucose 1-phosphate <=> UDP-glucose. UTP + D-Glucose 1-phosphate <=> Diphosphate + UDP-glucose (R00289, EC 2.7.7.9). Catalysed by UTP---glucose-1-phosphate uridylyltransferase: CB0101_14730.

Reaction sequence 3:
Step 1: UDP-glucose => UDP-glucuronate. UDP-glucose + H2O + 2 NAD+ <=> UDP-glucuronate + 2 NADH + 2 H+ (R00286, EC 1.1.1.22). Catalysed by UDPglucose 6-dehydrogenase: CB0101_09445.
Step 2: UDP-glucuronate <=> UDP-D-galacturonate (R01385, EC 5.1.3.6). Catalysed by UDP-glucuronate 4-epimerase: CB0101_09455.

Reaction sequence 4 (genes listed for only part of it):
Step 1: D-Fructose 6-phosphate <=> D-Mannose 6-phosphate. D-Mannose 6-phosphate <=> D-Fructose 6-phosphate (R00772, EC 5.3.1.8). Catalysed by mannose-6-phosphate isomerase: CB0101_12530; mannose-1-phosphate guanylyltransferase / mannose-6-phosphate isomerase: CB0101_05155, CB0101_09235.
Step 2: D-Mannose 6-phosphate <=> D-Mannose 1-phosphate. Reaction R01818. No gene is listed for this step.
Step 3: D-Mannose 1-phosphate <=> GDP-mannose. GTP + D-Mannose 1-phosphate <=> Diphosphate + GDP-mannose (R00885, EC 2.7.7.13). Catalysed by mannose-1-phosphate guanylyltransferase: CB0101_14730; mannose-1-phosphate guanylyltransferase / mannose-6-phosphate isomerase: CB0101_05155, CB0101_09235.

Further reactions:
* 1,6-Anhydro-N-acetyl-beta-muramate => N-Acetylmuramic acid 6-phosphate. ATP + 1,6-Anhydro-N-acetyl-beta-muramate + H2O <=> ADP + N-Acetylmuramic acid 6-phosphate (R12755, EC 2.7.1.170). Catalysed by anhydro-N-acetylmuramic acid kinase: CB0101_14390.
* UDP-glucuronate => UDP-D-xylose. UDP-glucuronate <=> UDP-D-xylose + CO2 (R01384, EC 4.1.1.35). Catalysed by UDP-glucuronate decarboxylase: CB0101_09450.
* UDP-glucose <=> UDP-alpha-D-galactose (R00291, EC 5.1.3.2). Catalysed by UDP-glucose 4-epimerase: galE (CB0101_05390), CB0101_05405, galE (CB0101_09435).
* D-Glucosamine 6-phosphate => D-Fructose 6-phosphate. D-Glucosamine 6-phosphate + H2O <=> D-Fructose 6-phosphate + Ammonia (R00765, EC 3.5.99.6). Catalysed by glucosamine-6-phosphate deaminase: CB0101_06570.
* UDP-N-acetyl-alpha-D-glucosamine <=> UDP-N-acetyl-D-mannosamine (R00420, EC 5.1.3.14). Catalysed by UDP-N-acetylglucosamine 2-epimerase (non-hydrolysing): CB0101_13155.
* N-Acetyl-D-mannosamine 6-phosphate <=> N-Acetyl-D-glucosamine 6-phosphate. N-Acetyl-D-glucosamine 6-phosphate <=> N-Acetyl-D-mannosamine 6-phosphate (R02087, EC 5.1.3.9). Catalysed by N-acylglucosamine-6-phosphate 2-epimerase: CB0101_13285.
* N-Acetyl-D-glucosamine 6-phosphate => D-Glucosamine 6-phosphate. N-Acetyl-D-glucosamine 6-phosphate + H2O <=> D-Glucosamine 6-phosphate + Acetate (R02059, EC 3.5.1.25). Catalysed by N-acetylglucosamine-6-phosphate deacetylase: CB0101_14840.
* N-Acetylmuramic acid 6-phosphate <=> N-Acetyl-D-glucosamine 6-phosphate. (R)-Lactate + N-Acetyl-D-glucosamine 6-phosphate <=> N-Acetylmuramic acid 6-phosphate + H2O (R08555, EC 4.2.1.126). Catalysed by N-acetylmuramic acid 6-phosphate etherase: murQ (CB0101_02650).
* alpha-D-Glucose 6-phosphate <=> beta-D-Fructose 6-phosphate (R02740, EC 5.3.1.9). Catalysed by glucose-6-phosphate isomerase: CB0101_02700.
* alpha-D-Glucose 6-phosphate <=> D-Fructose 6-phosphate (R13199, EC 5.3.1.9). Catalysed by glucose-6-phosphate isomerase: CB0101_02700.
* D-Glucose 1-phosphate <=> ADP-glucose. ATP + D-Glucose 1-phosphate <=> Diphosphate + ADP-glucose (R00948, EC 2.7.7.27). Catalysed by glucose-1-phosphate adenylyltransferase: CB0101_03160.
* D-Glucose 1-phosphate <=> CDP-glucose. CTP + D-Glucose 1-phosphate <=> Diphosphate + CDP-glucose (R00956, EC 2.7.7.33). Catalysed by glucose-1-phosphate cytidylyltransferase: rfbF (CB0101_05290).
* D-Glucose 1-phosphate => dTDP-glucose. dTTP + D-Glucose 1-phosphate <=> Diphosphate + dTDP-glucose (R02328, EC 2.7.7.24). Catalysed by glucose-1-phosphate thymidylyltransferase: CB0101_08690.
* UDP-glucose => UDP-6-sulfoquinovose. UDP-glucose + Sulfite <=> UDP-6-sulfoquinovose + H2O (R05775, EC 3.13.1.1). Catalysed by UDP-sulfoquinovose synthase: CB0101_08285.
* D-Fructose => D-Fructose 6-phosphate. ATP + D-Fructose <=> ADP + D-Fructose 6-phosphate (R00760, EC 2.7.1.4). Catalysed by fructokinase: CB0101_09070.

Name of this pathway: Amino sugar and nucleotide sugar metabolism - Synechococcus sp. CB0101
KEGG pathway sync00520
Class: Metabolism > Glycan biosynthesis and metabolism

Modules complete in this genome:
* UDP-Glc biosynthesis, Glc => UDP-Glc (M00549)
* UDP-GlcNAc biosynthesis, prokaryotes, Fru-6P => UDP-GlcNAc (M00909)
* UDP-MurNAc biosynthesis, Fru-6P => UDP-MurNAc (M00995)
* UDP-GlcA/GalA biosynthesis, UDP-Glc => UDP-GlcA => UDP-GalA (M00999)
